Protoporphyrin-IX biosynthesis in Mucilaginibacter pedocola

Class: Porphyrin-containing compound metabolism. Proteins placed by automatic annotation (unreviewed entries).

Sub-pathway: 5-aminolevulinate from L-glutamyl-tRNA(Glu)
Step 1 of 2: glutamyl-tRNA reductase (EC 1.2.1.70). Genes: hemA (BC343_26320, A0A1S9PH35)
  (S)-4-amino-5-oxopentanoate + tRNA(Glu) + NADP(+) = L-glutamyl-tRNA(Glu) + NADPH + H(+) [RHEA:12344]
Step 2 of 2: glutamate-1-semialdehyde 2,1-aminomutase (EC 5.4.3.8). Genes: hemL (BC343_26355, A0A1S9PH57)
  (S)-4-amino-5-oxopentanoate = 5-aminolevulinate [RHEA:14265]

Sub-pathway: coproporphyrinogen-III from 5-aminolevulinate
Step 1 of 4: porphobilinogen synthase (EC 4.2.1.24). Genes: BC343_26350 (A0A1S9PH96)
  2 5-aminolevulinate = porphobilinogen + 2 H2O + H(+) [RHEA:24064]
Step 4 of 4: uroporphyrinogen decarboxylase (EC 4.1.1.37). Genes: hemE (BC343_26375, A0A1S9PH37)
  uroporphyrinogen III + 4 H(+) = coproporphyrinogen III + 4 CO2 [RHEA:19865]

Sub-pathway: protoporphyrinogen-IX from coproporphyrinogen-III (AdoMet route)
Step 1 of 1: coproporphyrinogen dehydrogenase (EC 1.3.98.3). Genes: BC343_08745 (A0A1S9PCM6)
  coproporphyrinogen III + 2 S-adenosyl-L-methionine = protoporphyrinogen IX + 2 5'-deoxyadenosine + 2 L-methionine + 2 CO2 [RHEA:15425]

Sub-pathway: protoporphyrin-IX from protoporphyrinogen-IX
Step 1 of 1. Genes: BC343_26380 (A0A1S9PH74)
  protoporphyrinogen IX + 3 A = protoporphyrin IX + 3 AH2 [RHEA:62000]
